Clusters of the STRING functional association network
Organism: Cellulophaga baltica 18
Each line gives the genes, then the name.

AIZ40310.1, AIZ40311.1, AIZ43619.1, AIZ40312.1, AIZ40313.1, AIZ43646.1, AIZ43647.1, AIZ40679.1, AIZ42425.1, AIZ43768.1, AIZ42426.1, AIZ42427.1 -> Mostly uncharacterized, incl. Carbohydrate-binding-like fold, and Susd and RagB outer membrane lipoprotein
AIZ43646.1, AIZ43647.1, AIZ40679.1, AIZ42425.1, AIZ43768.1, AIZ42426.1, AIZ42427.1 -> Mixed, incl. Carbohydrate-binding-like fold, and PepSY-associated TM region
AIZ40310.1, AIZ40311.1, AIZ43619.1, AIZ40312.1, AIZ40313.1 -> Mixed, incl. Susd and RagB outer membrane lipoprotein , and Type I phosphodiesterase/nucleotide pyrophosphatase/phosphate transferase
AIZ40874.1, AIZ40875.1, AIZ41776.1, AIZ41777.1, AIZ41778.1, AIZ41779.1 -> Mixed, incl. HPT domain superfamily, and Fumarylacetoacetase-like, C-terminal
AIZ43605.1, AIZ43759.1, AIZ42317.1, AIZ42318.1, AIZ42319.1, AIZ42320.1 -> Mixed, incl. Protein of unknown function (DUF541), and GDSL-like Lipase/Acylhydrolase family
AIZ40974.1, AIZ40975.1, AIZ40976.1, AIZ40977.1, AIZ43682.1 -> Mixed, incl. Toluene degradation, and EF-Hand 1, calcium-binding site
AIZ40420.1, AIZ40421.1, AIZ40422.1, AIZ40423.1, AIZ40666.1, AIZ41118.1, AIZ41119.1, AIZ41121.1, AIZ41122.1, AIZ41541.1, AIZ43707.1, AIZ41896.1, AIZ41897.1, AIZ42051.1, AIZ42904.1, AIZ42905.1, AIZ42906.1, AIZ42907.1, AIZ42908.1, AIZ42909.1, AIZ42910.1, AIZ42911.1, AIZ43259.1 -> Mixed, incl. Protein of unknown function DUF3526, and TonB-dependent receptor-like
AIZ41118.1, AIZ41119.1, AIZ41121.1, AIZ41122.1, AIZ42904.1, AIZ42905.1, AIZ42906.1, AIZ42907.1, AIZ42908.1, AIZ42909.1, AIZ42910.1, AIZ42911.1 -> Mixed, incl. Protein of unknown function DUF3526, and 6-O-methylguanine DNA methyltransferase, DNA binding domain
AIZ42907.1, AIZ42908.1, AIZ42909.1, AIZ42910.1, AIZ42911.1 -> Protein of unknown function DUF3526, and TonB-dependent siderophore receptor
AIZ40420.1, AIZ40421.1, AIZ40422.1, AIZ40423.1, AIZ40666.1, AIZ41541.1, AIZ43707.1, AIZ41896.1, AIZ41897.1, AIZ42051.1, AIZ43259.1 -> Mostly uncharacterized, incl. Protein of unknown function DUF6503, and Outer membrane protein beta-barrel domain 3
AIZ41541.1, AIZ43707.1, AIZ41896.1, AIZ41897.1, AIZ42051.1 -> Mixed, incl. Protein of unknown function DUF6503, and Outer membrane protein beta-barrel domain 3
AIZ40131.1, AIZ40132.1, AIZ43607.1, AIZ40199.1, AIZ40287.1, AIZ40288.1, AIZ40289.1, AIZ40290.1, AIZ43618.1, AIZ40417.1, AIZ43627.1, AIZ40418.1, AIZ40419.1, AIZ40482.1, AIZ40483.1, AIZ40484.1, AIZ40485.1, AIZ40487.1, AIZ40541.1, AIZ40543.1, AIZ40544.1, AIZ40545.1, AIZ40591.1, AIZ40592.1, AIZ40593.1, AIZ40594.1, AIZ40595.1, AIZ40596.1, AIZ40597.1, AIZ40598.1, AIZ41345.1, AIZ41839.1, AIZ41840.1, AIZ41876.1, AIZ41877.1, AIZ42019.1, AIZ43735.1, AIZ42020.1, AIZ42750.1, AIZ43809.1, AIZ42929.1, AIZ42930.1, AIZ43429.1, AIZ43560.1, AIZ43588.1, AIZ43589.1, AIZ43591.1 -> Mixed, incl. TonB-dependent outer membrane protein, SusC/RagA, and FG-GAP repeat
AIZ40131.1, AIZ40132.1, AIZ43607.1, AIZ40199.1, AIZ40287.1, AIZ40288.1, AIZ40289.1, AIZ40290.1, AIZ43618.1, AIZ40482.1, AIZ40483.1, AIZ40484.1, AIZ40485.1, AIZ40541.1, AIZ40543.1, AIZ40544.1, AIZ40545.1, AIZ40591.1, AIZ40592.1, AIZ40593.1, AIZ40594.1, AIZ40595.1, AIZ40596.1, AIZ40597.1, AIZ40598.1, AIZ41839.1, AIZ41840.1, AIZ41876.1, AIZ41877.1, AIZ42019.1, AIZ43735.1, AIZ42020.1, AIZ42750.1, AIZ42929.1, AIZ42930.1, AIZ43560.1, AIZ43588.1, AIZ43589.1, AIZ43591.1 -> Mixed, incl. FG-GAP repeat, and TonB-dependent outer membrane protein, SusC/RagA
AIZ40199.1, AIZ40290.1, AIZ43618.1, AIZ40482.1, AIZ40483.1, AIZ40484.1, AIZ40485.1, AIZ40591.1, AIZ40592.1, AIZ40593.1, AIZ40594.1, AIZ40595.1, AIZ40596.1, AIZ40597.1, AIZ40598.1, AIZ41839.1, AIZ41840.1, AIZ42929.1, AIZ42930.1, AIZ43588.1, AIZ43589.1, AIZ43591.1 -> Mixed, incl. ASPIC/UnbV, and Starch-binding associating with outer membrane
AIZ40290.1, AIZ43618.1, AIZ40482.1, AIZ40483.1, AIZ40484.1, AIZ40485.1, AIZ41839.1, AIZ41840.1, AIZ42929.1, AIZ42930.1, AIZ43588.1, AIZ43589.1, AIZ43591.1 -> Mixed, incl. Starch-binding associating with outer membrane, and ASPIC/UnbV
AIZ42929.1, AIZ42930.1, AIZ43588.1, AIZ43589.1, AIZ43591.1 -> Mixed, incl. Methylglyoxal catabolic process, and Transcription regulator HTH-like
AIZ40591.1, AIZ40592.1, AIZ40593.1, AIZ40594.1, AIZ40595.1, AIZ40596.1 -> Mixed, incl. ASPIC/UnbV, and Proton-transporting V-type ATPase complex
AIZ40131.1, AIZ40132.1, AIZ43607.1, AIZ40287.1, AIZ40288.1, AIZ40289.1, AIZ40541.1, AIZ40543.1, AIZ40544.1, AIZ40545.1, AIZ41876.1, AIZ41877.1, AIZ42019.1, AIZ43735.1, AIZ42020.1, AIZ42750.1, AIZ43560.1 -> Mixed, incl. ABC-type vitamin B12 transporter activity, and SusD-like 2
AIZ40131.1, AIZ40132.1, AIZ43607.1, AIZ40543.1, AIZ40544.1, AIZ41876.1, AIZ41877.1, AIZ42019.1, AIZ43735.1, AIZ42020.1, AIZ43560.1 -> Mixed, incl. ABC-type vitamin B12 transporter activity, and SusD-like 2
AIZ40131.1, AIZ40132.1, AIZ43607.1, AIZ41876.1, AIZ41877.1 -> ABC-type vitamin B12 transporter activity, and SusD-like 2
AIZ40287.1, AIZ40288.1, AIZ40289.1, AIZ40541.1, AIZ40545.1, AIZ42750.1 -> Mixed, incl. Integrin, and Susd and RagB outer membrane lipoprotein
AIZ40417.1, AIZ43627.1, AIZ40418.1, AIZ40419.1, AIZ43809.1 -> Mixed, incl. Polyketide metabolic process, and ABC-type vitamin B12 transporter activity
AIZ40667.1, AIZ40668.1, AIZ40669.1, AIZ40670.1, AIZ40671.1, AIZ40698.1, AIZ43677.1, AIZ40920.1, AIZ40921.1, AIZ40929.1, AIZ40978.1, AIZ40979.1, AIZ42031.1, AIZ43737.1, AIZ42605.1, AIZ42606.1, AIZ42607.1, AIZ43092.1, AIZ43093.1, AIZ43824.1, AIZ43094.1, AIZ43408.1, AIZ43409.1 -> Mostly uncharacterized, incl. Carboxypeptidase activity, and Peptidoglycan turnover
AIZ40667.1, AIZ40668.1, AIZ40669.1, AIZ40670.1, AIZ40671.1, AIZ40698.1, AIZ43677.1, AIZ40920.1, AIZ40921.1, AIZ40929.1, AIZ42605.1, AIZ42606.1, AIZ42607.1 -> Mostly uncharacterized, incl. Kelch-type beta propeller, and Protein of unknown function DUF4270
AIZ40669.1, AIZ40670.1, AIZ40671.1, AIZ40698.1, AIZ40929.1 -> Mixed, incl. TonB box, conserved site, and Protein glycosylation
AIZ43677.1, AIZ40920.1, AIZ40921.1, AIZ42605.1, AIZ42606.1, AIZ42607.1 -> Mixed, incl. Kelch-type beta propeller, and Protein of unknown function DUF4270
AIZ40978.1, AIZ40979.1, AIZ43092.1, AIZ43093.1, AIZ43824.1, AIZ43094.1 -> Mixed, incl. Zinc carboxypeptidase, and Peptidoglycan turnover
AIZ43604.1, AIZ41032.1, AIZ41136.1, AIZ41159.1, AIZ41175.1, AIZ41176.1, AIZ41177.1, AIZ41178.1, AIZ41179.1, AIZ41180.1, AIZ41181.1, AIZ41182.1, AIZ41183.1, AIZ41184.1, AIZ41185.1, AIZ41228.1, AIZ41401.1, AIZ41402.1, AIZ41630.1, AIZ41805.1, AIZ41818.1, AIZ41951.1, AIZ41952.1, AIZ41953.1, pyrG, AIZ43751.1, AIZ42253.1, AIZ42254.1, AIZ43752.1, AIZ42255.1, AIZ42256.1, AIZ42258.1, AIZ42259.1, AIZ42260.1, AIZ43753.1, AIZ42261.1, AIZ42430.1, AIZ43072.1, AIZ43073.1, AIZ43330.1, AIZ43573.1, AIZ43574.1, AIZ43575.1 -> Mixed, incl. 3-keto-disaccharide hydrolase, and Xylose isomerase-like, TIM barrel domain
AIZ43604.1, AIZ41032.1, AIZ41136.1, AIZ41159.1, AIZ41175.1, AIZ41176.1, AIZ41177.1, AIZ41178.1, AIZ41179.1, AIZ41180.1, AIZ41181.1, AIZ41182.1, AIZ41183.1, AIZ41184.1, AIZ41185.1, AIZ41228.1, AIZ41401.1, AIZ41402.1, AIZ41805.1, AIZ41818.1, AIZ41951.1, AIZ41952.1, AIZ41953.1, pyrG, AIZ42430.1, AIZ43072.1, AIZ43073.1, AIZ43330.1, AIZ43573.1, AIZ43574.1, AIZ43575.1 -> Mixed, incl. 3-keto-disaccharide hydrolase, and Xylose isomerase-like, TIM barrel domain
AIZ43604.1, AIZ41136.1, AIZ41159.1, AIZ41175.1, AIZ41176.1, AIZ41177.1, AIZ41178.1, AIZ41179.1, AIZ41180.1, AIZ41181.1, AIZ41182.1, AIZ41183.1, AIZ41184.1, AIZ41185.1, AIZ41228.1, AIZ41401.1, AIZ41402.1, AIZ41805.1, AIZ41818.1, AIZ42430.1, AIZ43072.1, AIZ43073.1, AIZ43330.1, AIZ43573.1, AIZ43574.1, AIZ43575.1 -> Mixed, incl. 3-keto-disaccharide hydrolase, and Oxidoreductase family, NAD-binding Rossmann fold
AIZ41136.1, AIZ41159.1, AIZ41175.1, AIZ41176.1, AIZ41177.1, AIZ41178.1, AIZ41179.1, AIZ41180.1, AIZ41181.1, AIZ41182.1, AIZ41183.1, AIZ41184.1, AIZ41185.1, AIZ41228.1, AIZ41818.1, AIZ43072.1, AIZ43073.1, AIZ43330.1 -> Mixed, incl. 3-keto-disaccharide hydrolase, and Xylose isomerase-like, TIM barrel domain
AIZ41159.1, AIZ41175.1, AIZ41176.1, AIZ41177.1, AIZ41179.1, AIZ41181.1, AIZ41182.1, AIZ41183.1, AIZ41184.1, AIZ41228.1 -> Mixed, incl. Xylose isomerase-like, TIM barrel domain, and GMC oxidoreductase
AIZ41179.1, AIZ41181.1, AIZ41182.1, AIZ41183.1, AIZ41184.1 -> Thylakoid, and GMC oxidoreductase
AIZ41136.1, AIZ41178.1, AIZ41818.1, AIZ43072.1, AIZ43073.1, AIZ43330.1 -> 3-keto-disaccharide hydrolase, and Cell killing
AIZ41401.1, AIZ41402.1, AIZ43573.1, AIZ43574.1, AIZ43575.1 -> Oxidoreductase family, NAD-binding Rossmann fold, and Thylakoid
AIZ41032.1, AIZ41951.1, AIZ41952.1, AIZ41953.1, pyrG -> Mixed, incl. MatE, and Peptidase C26
AIZ41630.1, AIZ43751.1, AIZ42253.1, AIZ42254.1, AIZ43752.1, AIZ42255.1, AIZ42256.1, AIZ42258.1, AIZ42259.1, AIZ42260.1, AIZ43753.1, AIZ42261.1 -> Mixed, incl. Linoleic acid metabolism, and Dipeptidase activity
AIZ42253.1, AIZ42254.1, AIZ43752.1, AIZ42255.1, AIZ42256.1 -> Mixed, incl. Quinone oxidoreductase/zeta-crystallin, conserved site, and DoxX
AIZ40521.1, AIZ40522.1, AIZ40523.1, AIZ40524.1, AIZ43635.1 -> Regulation of cell shape
AIZ42258.1, AIZ42259.1, AIZ42260.1, AIZ43753.1, AIZ42261.1 -> Mixed, incl. Dipeptidase activity, and Gluconate 2-dehydrogenase subunit 3
